Glutamate metabolism in Paeniclostridium sordellii W2946
Subsystem of AGORA2 Paeniclostridium sordellii W2946, a genome-scale metabolic model of Paeniclostridium sordellii W2946, version 2.01. It holds 8 reactions and 13 genes.
Reactions are grouped by the subsystem they have in other AGORA2 strains.

1. glutamate racemase (GLUR), EC 5.1.1.3
   D-Glutamate <-> L-glutamate  (cytoplasm)
   Genes: Paeniclostridium_sordellii_W2946__.RAST.CDS.3355

2. L-Alanine Transaminase (ALATA_L), EC 2.6.1.2
   2-Oxoglutarate + L-alanine <-> L-glutamate + Pyruvate  (cytoplasm)

3. Glutamine Synthetase (GLNS), EC 6.3.1.2
   ATP + L-glutamate + Ammonium -> ADP + L-glutamine + proton + hydrogenphosphate  (cytoplasm)
   Genes: Paeniclostridium_sordellii_W2946__.RAST.CDS.112

4. glutaminase (GLUN), EC 1.4.1.13, 1.4.7.1, 3.5.1.2, 3.5.1.38, 4.3.3.6, 6.3.4.2, 6.3.5.2, 6.3.5.4, 6.3.5.5
   L-glutamine + Water -> L-glutamate + Ammonium  (cytoplasm)
   Genes: Paeniclostridium_sordellii_W2946__.RAST.CDS.2986 or Paeniclostridium_sordellii_W2946__.RAST.CDS.683

5. Glutamate Decarboxylase (GLUDC), EC 4.1.1.15
   L-glutamate + proton -> 4-Aminobutanoate + Carbon dioxide  (cytoplasm)
   Genes: Paeniclostridium_sordellii_W2946__.RAST.CDS.2748 or Paeniclostridium_sordellii_W2946__.RAST.CDS.2766 or Paeniclostridium_sordellii_W2946__.RAST.CDS.2311 or Paeniclostridium_sordellii_W2946__.RAST.CDS.2742 or Paeniclostridium_sordellii_W2946__.RAST.CDS.2309 or Paeniclostridium_sordellii_W2946__.RAST.CDS.2740

6. glutamate dehydrogenase (NAD) (GLUDxi), EC 1.4.1.4
   L-glutamate + Water + Nicotinamide adenine dinucleotide -> 2-Oxoglutarate + proton + Nicotinamide adenine dinucleotide - reduced + Ammonium  (cytoplasm)
   Genes: Paeniclostridium_sordellii_W2946__.RAST.CDS.3176

7. L-Glutamate:NADP+ oxidoreductase (transaminating) (GLUOX), EC 1.4.1.13
   2 L-glutamate + Nicotinamide adenine dinucleotide phosphate <-> 2-Oxoglutarate + L-glutamine + proton + Nicotinamide adenine dinucleotide phosphate - reduced  (cytoplasm)
   Genes: Paeniclostridium_sordellii_W2946__.RAST.CDS.369 and Paeniclostridium_sordellii_W2946__.RAST.CDS.100

8. 1-pyrroline-5-carboxylate dehydrogenase (P5CD), EC 1.5.1.12
   1-Pyrroline-5-carboxylate + 2 Water + Nicotinamide adenine dinucleotide -> L-glutamate + proton + Nicotinamide adenine dinucleotide - reduced  (cytoplasm)

Genes: Paeniclostridium_sordellii_W2946__.RAST.CDS.112, Paeniclostridium_sordellii_W2946__.RAST.CDS.2748, Paeniclostridium_sordellii_W2946__.RAST.CDS.2766, Paeniclostridium_sordellii_W2946__.RAST.CDS.2311, Paeniclostridium_sordellii_W2946__.RAST.CDS.2742, Paeniclostridium_sordellii_W2946__.RAST.CDS.2309, Paeniclostridium_sordellii_W2946__.RAST.CDS.2740, Paeniclostridium_sordellii_W2946__.RAST.CDS.3176, Paeniclostridium_sordellii_W2946__.RAST.CDS.2986, Paeniclostridium_sordellii_W2946__.RAST.CDS.683, Paeniclostridium_sordellii_W2946__.RAST.CDS.369, Paeniclostridium_sordellii_W2946__.RAST.CDS.100, Paeniclostridium_sordellii_W2946__.RAST.CDS.3355